Organism: Arthrobacter alpinus A3, genome GCF_000755585.2 (Actinomycetota); 27 of 67 orthologous groups of one pathway present.

- DusA, tRNA-dihydrouridine synthase (COG0042; EC 1.3.1.91): MB46_RS03290 (WP_044577969.1, 393 aa)
- MiaA, tRNA A37 N6-isopentenylltransferase MiaA (COG0324; EC 2.5.1.75): MB46_RS03930 (WP_044572192.1, 310 aa)
- MiaB, tRNA A37 methylthiotransferase MiaB (COG0621; EC 2.8.4.3): MB46_RS03925 (WP_275425708.1, 507 aa)
- TsaB, tRNA A37 threonylcarbamoyladenosine modification protein TsaB (COG1214): MB46_RS13145 (WP_044576535.1, 244 aa)
- TsaC, tRNA A37 threonylcarbamoyladenosine synthetase subunit TsaC/SUA5/YrdC (COG0009; EC 2.7.7.87): MB46_RS04830 (WP_044572058.1, 206 aa), MB46_RS10915 (WP_044571638.1, 279 aa)
- TsaD, tRNA A37 threonylcarbamoyltransferase TsaD (COG0533; EC 2.3.1.234): MB46_RS13135 (WP_044576538.1, 363 aa)
- TsaE, tRNA A37 threonylcarbamoyladenosine biosynthesis protein TsaE (COG0802): MB46_RS13150 (WP_044576532.1, 201 aa)
- TrmB, tRNA G46 N7-methylase TrmB (COG0220; EC 2.1.1.33): MB46_RS17135 (WP_083508905.1, 315 aa)
- TrmD, tRNA G37 N-methylase TrmD (COG0336; EC 2.1.1.228): MB46_RS09570 (WP_044571185.1, 265 aa)
- MnmA, tRNA U34 2-thiouridine synthase MnmA/TrmU, contains the PP-loop ATPase domain (COG0482; EC 2.8.1.13): MB46_RS11715 (WP_074709621.1, 379 aa)
- PcnB, tRNA nucleotidyltransferase/poly(A) polymerase (COG0617; EC 2.7.7.72): MB46_RS16020 (WP_044569823.1, 502 aa)
- QueD, 6-pyruvoyl-tetrahydropterin synthase (COG0720; EC 4.1.2.50): MB46_RS03335 (WP_044577983.1, 132 aa)
- Gcd14, tRNA A58 N-methylase Trm61 (COG2519; EC 2.1.1.220): MB46_RS05390 (WP_083508700.1, 374 aa)
- SpoU, tRNA G18 (ribose-2'-O)-methylase SpoU (COG0566; EC 2.1.1.34): MB46_RS04015 (WP_044571808.1, 302 aa), MB46_RS05240 (WP_044572180.1, 268 aa), MB46_RS14945 (WP_044579272.1, 205 aa), MB46_RS19085 (WP_044570048.1, 332 aa)
- TadA, tRNA(Arg) A34 adenosine deaminase TadA (COG0590; EC 3.5.4.33): MB46_RS02865 (WP_044577706.1, 161 aa), MB46_RS18710 (WP_275425685.1, 164 aa)
- RluF, tRNA(Tyr)-35 pseudouridylate synthase RluF (COG1187): MB46_RS04455 (WP_044571945.1, 395 aa)
- Tgt, Queuine/archaeosine tRNA-ribosyltransferase (COG0343; EC 2.4.2.29): MB46_RS18365 (WP_044572893.1, 449 aa)
- TilS, tRNA(Ile)-lysidine synthase TilS/MesJ or tRNA-C32 2-thiocytidine synthase TtcA (COG0037; EC 6.3.4.19;EC 2.8.1.-): MB46_RS15500 (WP_050070460.1, 377 aa)
- Trm4, tRNA-C34 or C48 C5-methylase Trm4/Trm9 (COG0144; EC:2.1.1.229;EC 2.1.1.-): MB46_RS07720 (WP_044570776.1, 521 aa)
- TrmA, tRNA/tmRNA/rRNA uracil-C5-methylase, TrmA/RlmC/RlmD family (COG2265; EC 2.1.1.35;EC 2.1.1.189;EC 2.1.1.190): MB46_RS07890 (WP_058945603.1, 482 aa)
- Dcm, tRNA-C38 C5-methylase DNMT2/TRDMT1 (COG0270; EC 2.1.1.204): MB46_RS01465 (WP_083508621.1, 385 aa)
- CmoM, tRNA-U34 5-carboxymethoxyuridine methylase CmoM (COG2227; EC:2.1.1.-): MB46_RS03255 (WP_044577952.1, 243 aa)
- TapT, tRNA-U47 aminocarboxypropyltransferase TapT (COG1187; EC:2.5.1.25): MB46_RS04455 (WP_044571945.1, 395 aa)
- TrmL, tRNA(Leu) C34 or U34 (ribose-2'-O)-methylase TrmL, contains SPOUT domain (COG0219; EC 2.1.1.207): MB46_RS11770 (WP_044575227.1, 157 aa)
- TrmR, tRNA 5-hydroxyU34 O-methylase TrmR/YrrM (COG4122; EC 2.1.1.-): MB46_RS12400 (WP_044578142.1, 210 aa)
- TruA, tRNA-U38,U39,U40 pseudouridine synthase TruA (COG0101; EC 5.4.99.12): MB46_RS13270 (WP_044576493.1, 300 aa)
- TruB, tRNA-U55 pseudouridine synthase TruB (COG0130; EC 5.4.99.25): MB46_RS03780 (WP_239437347.1, 313 aa)
Not found in this genome: MiaE (COG4445), TcdA (COG1179), Bud32 (COG3642), Pcc1 (COG2892), Trm11 (COG1041), MnmC (COG4121), MnmE (COG0486), MnmG (COG0445), QueA (COG0809), QueC (COG0603), QueE (COG0602), QueFC (COG0780), QueG (COG1600), CCA1 (COG1746), Cgi121 (COG1617), Pus10 (COG1258), SEN2 (COG1676), SelU (COG2603), Tan1 (COG1818), Thg1 (COG4021), TiaS (COG1571), TmcA (COG1444), TmcAL (COG1323), Trl1 (COG5324), Trm5 (COG2520), Trm7 (COG0293), TrmFO (COG1206), TrmJ (COG0565), CmoB (COG0500), TrmK (COG2384), TrmN6 (COG4123), TrmO (COG1720), TrmY (COG1901), Trm1 (COG1867), Trm10 (COG2419), Trm14 (COG0116), TruD (COG0585), Tyw1 (COG0731), Tyw3 (COG1590),  (COG2117)

Pathway or system: tRNA modification.
